Starch and sucrose metabolism - Vibrio alginolyticus
KEGG pathway vag00500
Organism: Vibrio alginolyticus (Prokaryotes > Bacteria > other Gammaproteobacteria > Vibrio)
Genes are placed on KEGG's reference pathway by orthology. The organism may not use every step.
Class: Metabolism > Carbohydrate metabolism

[Glycogen biosynthesis, glucose-1P => glycogen/starch (module M00854, complete in this genome)]
Step 1: D-Glucose 1-phosphate => UDP-glucose. UTP + D-Glucose 1-phosphate <=> Diphosphate + UDP-glucose (R00289, EC 2.7.7.9). Catalysed by UTP--glucose-1-phosphate uridylyltransferase: N646_1802, N646_2428.
Step 2: UDP-glucose => Amylose. Reaction R00292. No gene is listed for this step.
Step 3: From the substrate of step 1: D-Glucose 1-phosphate => ADP-glucose. ATP + D-Glucose 1-phosphate <=> Diphosphate + ADP-glucose (R00948, EC 2.7.7.27). Catalysed by glucose-1-phosphate adenylyltransferase: N646_0088, N646_4226.
Step 4: ADP-glucose => Amylose. ADP-glucose + Amylose <=> ADP + Amylose (R02421, EC 2.4.1.21). Catalysed by starch synthase: N646_0089.
Step 5: Amylose <=> Starch (R02110, EC 2.4.1.18). Catalysed by 1,4-alpha-glucan branching enzyme: N646_3341.

[Glycogen degradation, glycogen => glucose-6P (module M00855, complete in this genome)]
Step 1: Starch => D-Glucose 1-phosphate. Starch + Orthophosphate <=> Amylose + D-Glucose 1-phosphate (R02111, EC 2.4.1.1). Catalysed by glycogen phosphorylase: N646_3343; 4-alpha-glucanotransferase: N646_3342; pullulanase: N646_3354.
Step 2: D-Glucose 1-phosphate <=> D-Glucose 6-phosphate (R08639, EC 5.4.2.2). Catalysed by phosphoglucomutase: N646_2991.

[Further reactions]
* Starch => Maltodextrin. Starch + n H2O <=> (n+1) Maltodextrin (R11261, EC 3.2.1.68). Catalysed by isoamylase: N646_3360.
* D-Glucose 6-phosphate <=> D-Fructose 6-phosphate (R00771, EC 5.3.1.9). Catalysed by glucose-6-phosphate isomerase: N646_1826.
* alpha,alpha'-Trehalose 6-phosphate => D-Glucose + D-Glucose 6-phosphate. H2O + alpha,alpha'-Trehalose 6-phosphate <=> D-Glucose + D-Glucose 6-phosphate (R00837, EC 3.2.1.93). Catalysed by trehalose-6-phosphate hydrolase: N646_2865.
* alpha,alpha-Trehalose => alpha,alpha'-Trehalose 6-phosphate. alpha,alpha-Trehalose + Protein N(pi)-phospho-L-histidine <=> alpha,alpha'-Trehalose 6-phosphate + Protein histidine (R02780, EC 2.7.1.201). Catalysed by sugar PTS system EIIA component: N646_2939; trehalose PTS system EIIBC or EIIBCA component: N646_2864.
* Cellobiose => 6-Phospho-beta-D-glucosyl-(1,4)-D-glucose. Protein N(pi)-phospho-L-histidine + Cellobiose <=> Protein histidine + 6-Phospho-beta-D-glucosyl-(1,4)-D-glucose (R11172, EC 2.7.1.205). Catalysed by cellobiose PTS system EIIA component: N646_1728; cellobiose PTS system EIIB component: N646_1730; cellobiose PTS system EIIC component: N646_1729.
* 6-Phospho-beta-D-glucosyl-(1,4)-D-glucose => D-Glucose 6-phosphate + D-Glucose. 6-Phospho-beta-D-glucosyl-(1,4)-D-glucose + H2O <=> D-Glucose + D-Glucose 6-phosphate (R00839, EC 3.2.1.86). Catalysed by 6-phospho-beta-glucosidase: N646_1727; 6-phospho-beta-glucosidase: N646_3614.
* Starch <=> Dextrin + Maltose (R02112, EC 3.2.1.1). Catalysed by alpha-amylase: N646_2198, N646_3339, N646_4374, N646_4698.
* Maltose => D-Glucose. Maltose + H2O <=> 2 D-Glucose (R00028, EC 3.2.1.20). Catalysed by alpha-glucosidase: N646_1153.
* Maltose => Maltose 6'-phosphate. Protein N(pi)-phospho-L-histidine + Maltose <=> Protein histidine + Maltose 6'-phosphate (R04111, EC 2.7.1.208). Catalysed by alpha-glucoside PTS system EIICB component: N646_4018; sugar PTS system EIIA component: N646_2939.
* Maltose => D-Glucose + Amylose. Amylose + n D-Glucose <=> n Maltose (R05196, EC 2.4.1.25). Catalysed by 4-alpha-glucanotransferase: N646_3342.
* Maltodextrin => Maltose. Maltodextrin + H2O <=> Maltose (R11262, EC 3.2.1.1). Catalysed by alpha-amylase: N646_2198, N646_3339, N646_4374, N646_4698.
* Sucrose => D-Glucose + D-Fructose. Sucrose + H2O <=> D-Fructose + D-Glucose (R00801, EC 3.2.1.20, 3.2.1.26). Catalysed by alpha-glucosidase: N646_1153; beta-fructofuranosidase: N646_3835.
* D-Fructose => D-Fructose 6-phosphate. ATP + D-Fructose <=> ADP + D-Fructose 6-phosphate (R00760, EC 2.7.1.4). Catalysed by fructokinase: N646_3834.
* Sucrose => Sucrose 6-phosphate. Sucrose + Protein N(pi)-phospho-L-histidine <=> Sucrose 6-phosphate + Protein histidine (R00811, EC 2.7.1.211). Catalysed by sucrose PTS system EIIBCA or EIIBC component: N646_3833.
* Sucrose 6-phosphate => D-Fructose + D-Glucose 6-phosphate. Sucrose 6-phosphate + H2O <=> D-Fructose + D-Glucose 6-phosphate (R03921, EC 3.2.1.26). Catalysed by beta-fructofuranosidase: N646_3835.
* UDP-glucose => Cellulose. UDP-glucose + Cellulose <=> UDP + Cellulose (R02889, EC 2.4.1.12). Catalysed by cellulose synthase (UDP-forming): N646_2956.

[Modules complete in this genome]
* Glycogen degradation, glycogen => glucose-6P (M00855)
* Glycogen biosynthesis, glucose-1P => glycogen/starch (M00854)
